Organism: Flintibacter KGMB00164, genome GCF_008727735.1 (Clostridia); 19 of 24 orthologous groups of one pathway present.

- CysG, Uroporphyrinogen-III C-methyltransferase (COG0007; EC 2.1.1.107): F3I61_RS04880 (WP_151075549.1, 495 aa)
  uroporphyrinogen III + 2 S-adenosyl-L-methionine = precorrin-2 + 2 S-adenosyl-L-homocysteine + H(+)
- CobF, Precorrin-2 methylase (COG2243; EC 2.1.1.130): F3I61_RS02510 (WP_151075373.1, 230 aa)
  precorrin-2 + S-adenosyl-L-methionine = precorrin-3A + S-adenosyl-L-homocysteine + H(+)
- CobJ, Precorrin-3B methylase (COG1010; EC 2.1.1.131): F3I61_RS02495 (WP_151075370.1, 244 aa)
  precorrin-3B + S-adenosyl-L-methionine = precorrin-4 + S-adenosyl-L-homocysteine + 3 H(+)
- CobM, Precorrin-4 methylase (COG2875; EC 2.1.1.133;EC 2.1.1.271): F3I61_RS02505 (WP_151075372.1, 258 aa)
  precorrin-4 + S-adenosyl-L-methionine = precorrin-5 + S-adenosyl-L-homocysteine; Co-precorrin-4 + S-adenosyl-L-methionine = Co-precorrin-5A + S-adenosyl-L-homocysteine + H(+)
- CobK, Precorrin-6x reductase (COG2099; EC 1.3.1.54): F3I61_RS02490 (WP_151075369.1, 242 aa)
  precorrin-6B + NADP(+) = precorrin-6A + NADPH + 2 H(+)
- CobL, Precorrin-6B methylase 1 (COG2241; EC 2.1.1.132): F3I61_RS02485 (WP_151075368.1, 405 aa)
  precorrin-6B + 2 S-adenosyl-L-methionine = precorrin-8X + 2 S-adenosyl-L-homocysteine + CO2 + 3 H(+)
- CobL, Precorrin-6B methylase 2 (COG2242; EC 2.1.1.132): F3I61_RS02485 (WP_151075368.1, 405 aa)
  precorrin-6B + 2 S-adenosyl-L-methionine = precorrin-8X + 2 S-adenosyl-L-homocysteine + CO2 + 3 H(+)
- CobH, Precorrin-8X methylmutase CbiC/CobH (COG2082; EC 5.4.99.61): F3I61_RS02480 (WP_243142126.1, 215 aa)
  precorrin-8X + 3 H(+) = hydrogenobyrinate
- CobB, Cobyrinic acid a,c-diamide synthase (COG1797; EC 6.3.5.9;EC6.3.5.11): F3I61_RS06915 (WP_151075797.1, 454 aa)
  hydrogenobyrinate + 2 L-glutamine + 2 ATP + 2 H2O = hydrogenobyrinate a,c-diamide + 2 L-glutamate + 2 ADP + 2 phosphate + 2 H(+); cob(II)yrinate + 2 L-glutamine + 2 ATP + 2 H2O = cob(II)yrinate a,c diamide + 2 L-glutamate + 2 ADP + 2 phosphate + 2 H(+)
- CobT2, Cobalamin biosynthesis cobaltochelatase CobT subunit (COG4547; EC 6.6.1.2): F3I61_RS13315 (WP_151076539.1, 573 aa)
  hydrogenobyrinate a,c-diamide + Co(2+) + ATP + H2O = cob(II)yrinate a,c diamide + ADP + phosphate + 5 H(+)
- BtuR, ATP:corrinoid adenosyltransferase (COG2109; EC 2.5.1.17): F3I61_RS04050 (WP_008980098.1, 167 aa)
  (1) 2 cob(II)alamin + reduced [electron-transfer flavoprotein] + 2 ATP = 2 adenosylcob(III)alamin + 2 triphosphate + oxidized [electron-transfer flavoprotein] + 3 H(+). (2) 2 cob(II)yrinate a,c diamide + reduced [electron-transfer flavoprotein] + 2 ATP = 2 adenosylcob(III)yrinate a,c-diamide + 2 triphosphate + oxidized [electron-transfer flavoprotein] + 3 H(+)
- CobQ, Cobyric acid synthase (COG1492; EC 6.3.5.10): F3I61_RS06955 (WP_151075804.1, 484 aa)
  adenosylcob(III)yrinate a,c-diamide + 4 L-glutamine + 4 ATP + 4 H2O = adenosylcob(III)yrate + 4 L-glutamate + 4 ADP + 4 phosphate + 4 H(+)
- CbiB, Cobalamin biosynthesis protein CobD/CbiB (COG1270; EC 6.3.1.10): F3I61_RS06945 (WP_151075802.1, 320 aa)
  (1) (R)-1-aminopropan-2-yl phosphate + adenosylcob(III)yrate + ATP = adenosylcob(III)inamide phosphate + ADP + phosphate + H(+). (2) (R)-1-aminopropan-2-ol + adenosylcob(III)yrate + ATP = adenosylcob(III)inamide + ADP + phosphate + H(+)
- CobU, Adenosyl cobinamide kinase/adenosyl cobinamide phosphate guanylyltransferase (COG2087; EC 2.7.7.62;EC 2.7.1.156): F3I61_RS06925 (WP_243142160.1, 151 aa), F3I61_RS06935 (WP_151075800.1, 97 aa)
  adenosylcob(III)inamide phosphate + GTP + H(+) = adenosylcob(III)inamide-GDP + diphosphate; (1) adenosylcob(III)inamide + GTP = adenosylcob(III)inamide phosphate + GDP + H(+). (2) adenosylcob(III)inamide + ATP = adenosylcob(III)inamide phosphate + ADP + H(+)
- CobS, Cobalamin synthase CobS (adenosylcobinamide-GDP ribazoletransferase) (COG0368; EC 2.7.8.26): F3I61_RS06930 (WP_243142043.1, 254 aa)
  (1) alpha-ribazole + adenosylcob(III)inamide-GDP = adenosylcob(III)alamin + GMP + H(+). (2) alpha-ribazole 5'-phosphate + adenosylcob(III)inamide-GDP = adenosylcob(III)alamin 5'-phosphate + GMP + H(+)
- CbiK, Cobalamin biosynthesis protein CbiK, Co2+ chelatase (COG4822; EC 4.99.1.3): F3I61_RS02520 (WP_151075375.1, 261 aa)
  (1) Co-sirohydrochlorin + 2 H(+) = sirohydrochlorin + Co(2+). (2) Co-precorrin-2 + 3 H(+) = precorrin-2 + Co(2+)
- CbiG, Cobalt-precorrin 5A hydrolase (COG2073; EC 3.7.1.12): F3I61_RS02500 (WP_151075371.1, 332 aa)
  Co-precorrin-5A + H2O = Co-precorrin-5B + acetaldehyde + H(+)
- CbiD, Cobalt-precorrin-5B methyltransferase (COG1903; EC 2.1.1.195): F3I61_RS02515 (WP_151075374.1, 380 aa)
  Co-precorrin-5B + S-adenosyl-L-methionine = Co-precorrin-6A + S-adenosyl-L-homocysteine
- CobT, NaMN:DMB phosphoribosyltransferase (COG2038; EC 2.4.2.21): F3I61_RS06920 (WP_151075798.1, 365 aa)
  5,6-dimethylbenzimidazole + nicotinate beta-D-ribonucleotide = alpha-ribazole 5'-phosphate + nicotinate + H(+)
Not found in this genome: CobN (COG1429), PduO (COG2096), CobY (COG2266), SirB (COG2138), CbiZ (COG1865)

Pathway or system: Cobalamine/B12 biosynthesis.
